Pathway: Nucleotide excision repair - Rouxiella chamberiensis
KEGG pathway rcb03420
Organism: Rouxiella chamberiensis (Prokaryotes > Bacteria > Enterobacteria > Rouxiella)
Derived from the reference map by orthology, which does not show that the pathway is active here.
Class: Genetic Information Processing > Replication and repair

[Genes]
  mfd (O1V66_10415): transcription-repair coupling factor [K03723; EC 5.6.2.4]
  uvrA (O1V66_15540): excinuclease ABC subunit UvrA [K03701]
  uvrB (O1V66_11875): excinuclease ABC subunit UvrB [K03702]
  uvrC (O1V66_10805): excinuclease ABC subunit UvrC [K03703]
  ligB (O1V66_16945): NAD-dependent DNA ligase LigB [K01972; EC 6.5.1.2]
